A KEGG organism pathway
Organism: Citrobacter braakii (Prokaryotes > Bacteria > Enterobacteria > Citrobacter)
The steps and any description are KEGG's general ones. This genome's genes are matched to them by orthology.

Reaction sequence 1:
(1) D-Glucose 1-phosphate => dTDP-glucose. dTTP + D-Glucose 1-phosphate <=> Diphosphate + dTDP-glucose (R02328, EC 2.7.7.24). Catalysed by glucose-1-phosphate thymidylyltransferase: rfbA (A6J81_16840).
(2) dTDP-glucose => dTDP-4-oxo-6-deoxy-D-glucose. dTDP-glucose <=> dTDP-4-oxo-6-deoxy-D-glucose + H2O (R06513, EC 4.2.1.46). Catalysed by dTDP-glucose 4,6-dehydratase: A6J81_16845.
(3) dTDP-4-oxo-6-deoxy-D-glucose <=> dTDP-4-dehydro-beta-L-rhamnose (R06514, EC 5.1.3.13). Catalysed by dTDP-4-dehydrorhamnose 3,5-epimerase: rfbC (A6J81_00870).
(4) dTDP-4-dehydro-beta-L-rhamnose => dTDP-L-rhamnose. dTDP-L-rhamnose + NADP+ <=> dTDP-4-dehydro-beta-L-rhamnose + NADPH + H+ (R02777, EC 1.1.1.133). Catalysed by dTDP-4-dehydrorhamnose reductase: A6J81_00865.

Further reactions:
  D-Glucose 1-phosphate <=> D-Glucose 6-phosphate (R08639, EC 5.4.2.2). Catalysed by phosphoglucomutase: A6J81_09660.
  1D-myo-Inositol 3-phosphate => myo-Inositol. 1D-myo-Inositol 3-phosphate + H2O <=> myo-Inositol + Orthophosphate (R01187, EC 3.1.3.25). Catalysed by myo-inositol-1(or 4)-monophosphatase: A6J81_23690.
  myo-Inositol => 2,4,6/3,5-Pentahydroxycyclohexanone. myo-Inositol + NAD+ <=> 2,4,6/3,5-Pentahydroxycyclohexanone + NADH + H+ (R01183, EC 1.1.1.18). Catalysed by myo-inositol 2-dehydrogenase / D-chiro-inositol 1-dehydrogenase: iolG (A6J81_23175).
  D-Glucose => D-Glucose 6-phosphate. ATP + D-Glucose <=> ADP + D-Glucose 6-phosphate (R00299, EC 2.7.1.2). Catalysed by glucokinase: A6J81_24400.

Compounds on the reference map, across all species:
D-Glucose; D-Glucose 6-phosphate; D-Glucose 1-phosphate; myo-Inositol; Streptomycin; dTDP-4-dehydro-beta-L-rhamnose; 2,4,6/3,5-Pentahydroxycyclohexanone; dTDP-glucose; Streptidine 6-phosphate; Streptomycin 6-phosphate; 1-Amino-1-deoxy-scyllo-inositol; Dihydrostreptomycin 6-phosphate; 1-Amino-1-deoxy-scyllo-inositol 4-phosphate; 1-Guanidino-1-deoxy-scyllo-inositol 4-phosphate; 1D-1-Guanidino-3-amino-1,3-dideoxy-scyllo-inositol; dTDP-L-rhamnose; dTDP-L-dihydrostreptose; 1D-myo-Inositol 3-phosphate; 1-Guanidino-1-deoxy-scyllo-inositol; 1D-1-Guanidino-1-deoxy-3-dehydro-scyllo-inositol; O-(1->4)-alpha-L-Dihydrostreptosyl-streptidine 6-phosphate; NDP-N-methyl-L-glucosamine; N1-Amidinostreptamine 6-phosphate; dTDP-4-oxo-6-deoxy-D-glucose

Name of this pathway: Streptomycin biosynthesis - Citrobacter braakii
KEGG pathway cbra00521
Class: Metabolism > Biosynthesis of other secondary metabolites

Streptomycin is an aminocyclitol-aminoglycoside antibiotic produced by Streptomyces griseus. Streptomycin consists of aminocyclitol (streptidine), 6-deoxyhexose (streptose), and N-methyl-L-glucosamine moieties, which are formed by independent biosynthetic pathways. All of the moieties are derived from D-glucose. The streptidine moiety is synthesized via myo-inositol, which is then oxidized at C-1 and transaminated to give scyllo-inosamine. After phosphorylation, the compound is transamidinated by arginine. The same procedure is repeated at the C-3 position. The streptose moiety is made from D-glucose via a dTDP-glucose pathway. The exact biosynthetic route for the N-methyl-L-glucosamine moiety is unknown, though the biosynthetic gene cluster have been proposed.

Modules complete in this genome:
  dTDP-L-Rha biosynthesis, Glc-1P => dTDP-L-Rha (M00793)

Related pathways:
  Polyketide sugar unit biosynthesis
